Pathway: Glycolysis / Gluconeogenesis - Pseudonocardia sp. EC080619-01
KEGG pathway pecq00010
Organism: Pseudonocardia sp. EC080619-01 (Prokaryotes > Bacteria > Actinomycetota > Pseudonocardia)
Genes are placed on KEGG's reference pathway by orthology. The organism may not use every step.
Class: Metabolism > Carbohydrate metabolism

Glycolysis is the process of converting glucose into pyruvate and generating small amounts of ATP (energy) and NADH (reducing power). It is a central pathway that produces important precursor metabolites: six-carbon compounds of glucose-6P and fructose-6P and three-carbon compounds of glycerone-P, glyceraldehyde-3P, glycerate-3P, phosphoenolpyruvate, and pyruvate. Acetyl-CoA, another important precursor metabolite, is produced by oxidative decarboxylation of pyruvate. When the enzyme genes of this pathway are examined in completely sequenced genomes, the reaction steps of three-carbon compounds from glycerone-P to pyruvate form a conserved core module, which is found in almost all organisms and which sometimes contains operon structures in bacterial genomes. Gluconeogenesis is a synthesis pathway of glucose from noncarbohydrate precursors. It is essentially a reversal of glycolysis with minor variations of alternative paths.

## Glycolysis (Embden-Meyerhof pathway), glucose => pyruvate (module M00001, complete in this genome)
Step 1: alpha-D-Glucose => alpha-D-Glucose 6-phosphate. ATP + alpha-D-Glucose <=> ADP + alpha-D-Glucose 6-phosphate (R01786, EC 2.7.1.2). Catalysed by glucokinase: AD017_02965, AD017_03915. Alternatively: Polyphosphate + alpha-D-Glucose <=> Polyphosphate + alpha-D-Glucose 6-phosphate (R02189, EC 2.7.1.63). Catalysed by polyphosphate glucokinase: AD017_28150.
Step 2: alpha-D-Glucose 6-phosphate <=> D-Fructose 6-phosphate (R13199, EC 5.3.1.9). Catalysed by glucose-6-phosphate isomerase: AD017_22875, AD017_24845.
Step 3: D-Fructose 6-phosphate => D-Fructose 1,6-bisphosphate. ATP + D-Fructose 6-phosphate <=> ADP + D-Fructose 1,6-bisphosphate (R00756, EC 2.7.1.11). Catalysed by 6-phosphofructokinase 1: AD017_00515, AD017_14865.
Step 4: D-Fructose 1,6-bisphosphate <=> Glycerone phosphate + D-Glyceraldehyde 3-phosphate (R01068, EC 4.1.2.13). Catalysed by fructose-bisphosphate aldolase, class I: AD017_00465; fructose-bisphosphate aldolase, class II: AD017_14220.
Step 5: Glycerone phosphate <=> D-Glyceraldehyde 3-phosphate. D-Glyceraldehyde 3-phosphate <=> Glycerone phosphate (R01015, EC 5.3.1.1). Catalysed by triosephosphate isomerase (TIM): AD017_24790.
Step 6: D-Glyceraldehyde 3-phosphate <=> 3-Phospho-D-glyceroyl phosphate. D-Glyceraldehyde 3-phosphate + Orthophosphate + NAD+ <=> 3-Phospho-D-glyceroyl phosphate + NADH + H+ (R01061, EC 1.2.1.12). Catalysed by glyceraldehyde 3-phosphate dehydrogenase (phosphorylating): AD017_24780.
Step 7: 3-Phospho-D-glyceroyl phosphate <=> 3-Phospho-D-glycerate. ATP + 3-Phospho-D-glycerate <=> ADP + 3-Phospho-D-glyceroyl phosphate (R01512, EC 2.7.2.3). Catalysed by phosphoglycerate kinase: pgk (AD017_24785).
Step 8: 3-Phospho-D-glycerate <=> 2-Phospho-D-glycerate. 2-Phospho-D-glycerate <=> 3-Phospho-D-glycerate (R01518, EC 5.4.2.11). Catalysed by 2,3-bisphosphoglycerate-dependent phosphoglycerate mutase: AD017_16440; 2,3-bisphosphoglycerate-dependent phosphoglycerate mutase: AD017_02345.
Step 9: 2-Phospho-D-glycerate <=> Phosphoenolpyruvate. 2-Phospho-D-glycerate <=> Phosphoenolpyruvate + H2O (R00658, EC 4.2.1.11). Catalysed by enolase 1/2/3: eno (AD017_09600).
Step 10: Phosphoenolpyruvate => Pyruvate. ATP + Pyruvate <=> ADP + Phosphoenolpyruvate (R00200, EC 2.7.1.40). Catalysed by pyruvate kinase: AD017_02490.

## Gluconeogenesis, oxaloacetate => fructose-6P (module M00003, complete in this genome)
Step 1: Oxaloacetate => Phosphoenolpyruvate. GTP + Oxaloacetate <=> GDP + Phosphoenolpyruvate + CO2 (R00431, EC 4.1.1.32). Catalysed by phosphoenolpyruvate carboxykinase (GTP): AD017_13710. Alternatively: ITP + Oxaloacetate <=> IDP + Phosphoenolpyruvate + CO2 (R00726, EC 4.1.1.32). Catalysed by phosphoenolpyruvate carboxykinase (GTP): AD017_13710.
Step 2: Phosphoenolpyruvate <=> 2-Phospho-D-glycerate. Reaction R00658 (eno), as in step 9 of module M00001.
Step 3: 2-Phospho-D-glycerate <=> 3-Phospho-D-glycerate. Reaction R01518 (AD017_16440, AD017_02345), as in step 8 of module M00001.
Step 4: 3-Phospho-D-glycerate <=> 3-Phospho-D-glyceroyl phosphate. Reaction R01512 (pgk), as in step 7 of module M00001.
Step 5: 3-Phospho-D-glyceroyl phosphate <=> D-Glyceraldehyde 3-phosphate. Reaction R01061 (AD017_24780), as in step 6 of module M00001.
Step 6: D-Glyceraldehyde 3-phosphate <=> Glycerone phosphate. Reaction R01015 (AD017_24790), as in step 5 of module M00001.
Step 7: Glycerone phosphate + D-Glyceraldehyde 3-phosphate <=> D-Fructose 1,6-bisphosphate. Reaction R01068 (AD017_00465, AD017_14220), as in step 4 of module M00001.
Step 8: D-Fructose 1,6-bisphosphate => D-Fructose 6-phosphate. D-Fructose 1,6-bisphosphate + H2O <=> D-Fructose 6-phosphate + Orthophosphate (R00762, EC 3.1.3.11). Catalysed by fructose-1,6-bisphosphatase II: AD017_00470, AD017_00520, AD017_09360.

## Pyruvate oxidation, pyruvate => acetyl-CoA (module M00307, complete in this genome)
Step 1: Pyruvate + Thiamin diphosphate => 2-(alpha-Hydroxyethyl)thiamine diphosphate. Pyruvate + Thiamin diphosphate <=> 2-(alpha-Hydroxyethyl)thiamine diphosphate + CO2 (R00014, EC 1.2.4.1). Catalysed by pyruvate dehydrogenase E1 component: AD017_03235, AD017_04945.
Step 2: 2-(alpha-Hydroxyethyl)thiamine diphosphate + Enzyme N6-(lipoyl)lysine <=> [Dihydrolipoyllysine-residue acetyltransferase] S-acetyldihydrolipoyllysine + Thiamin diphosphate (R03270, EC 1.2.4.1). Catalysed by pyruvate dehydrogenase E1 component: AD017_03235, AD017_04945.
Step 3: [Dihydrolipoyllysine-residue acetyltransferase] S-acetyldihydrolipoyllysine <=> Acetyl-CoA + Enzyme N6-(dihydrolipoyl)lysine. Acetyl-CoA + Enzyme N6-(dihydrolipoyl)lysine <=> CoA + [Dihydrolipoyllysine-residue acetyltransferase] S-acetyldihydrolipoyllysine (R02569, EC 2.3.1.12). Catalysed by pyruvate dehydrogenase E2 component (dihydrolipoyllysine-residue acetyltransferase): AD017_22720.
- Alternative to steps 1-3: Pyruvate => Acetyl-CoA. Pyruvate + CoA + NAD+ <=> Acetyl-CoA + CO2 + NADH + H+ (R00209, EC 1.2.1.104). Catalysed by pyruvate dehydrogenase E1 component: AD017_03235, AD017_04945; dihydrolipoyl dehydrogenase: AD017_22725, AD017_26600; pyruvate dehydrogenase E2 component (dihydrolipoyllysine-residue acetyltransferase): AD017_22720. Alternatively: 2 Reduced ferredoxin + Acetyl-CoA + CO2 + 2 H+ <=> 2 Oxidized ferredoxin + Pyruvate + CoA (R01196, EC 1.2.7.11). Catalysed by 2-oxoglutarate/2-oxoacid ferredoxin oxidoreductase subunit alpha: AD017_16820; 2-oxoglutarate/2-oxoacid ferredoxin oxidoreductase subunit beta: AD017_16815.
Step 4: Enzyme N6-(dihydrolipoyl)lysine <=> Enzyme N6-(lipoyl)lysine. Enzyme N6-(dihydrolipoyl)lysine + NAD+ <=> Enzyme N6-(lipoyl)lysine + NADH + H+ (R07618, EC 1.8.1.4). Catalysed by dihydrolipoyl dehydrogenase: AD017_22725, AD017_26600.

## Further reactions
- alpha-D-Glucose <=> beta-D-Glucose (R01602, EC 5.1.3.3). Catalysed by aldose 1-epimerase: AD017_28225.
- beta-D-Glucose => beta-D-Glucose 6-phosphate. ATP + beta-D-Glucose <=> ADP + beta-D-Glucose 6-phosphate (R01600, EC 2.7.1.2). Catalysed by glucokinase: AD017_02965, AD017_03915.
- beta-D-Glucose => beta-D-Glucose 6-phosphate. Polyphosphate + beta-D-Glucose <=> Polyphosphate + beta-D-Glucose 6-phosphate (R02187, EC 2.7.1.63). Catalysed by polyphosphate glucokinase: AD017_28150.
- alpha-D-Glucose 6-phosphate <=> beta-D-Glucose 6-phosphate (R02739, EC 5.3.1.9). Catalysed by glucose-6-phosphate isomerase: AD017_22875, AD017_24845.
- alpha-D-Glucose 6-phosphate <=> beta-D-Fructose 6-phosphate (R02740, EC 5.3.1.9). Catalysed by glucose-6-phosphate isomerase: AD017_22875, AD017_24845.
- Acetyl-CoA => Acetate. ATP + Acetate + CoA <=> ADP + Acetyl-CoA + Orthophosphate (R00229, EC 6.2.1.13). Catalysed by acetate---CoA ligase (ADP-forming): AD017_27960.
- Acetate => Acetyl-CoA. ATP + Acetate + CoA <=> AMP + Diphosphate + Acetyl-CoA (R00235, EC 6.2.1.1). Catalysed by acetyl-CoA synthetase: AD017_08205, AD017_11415, AD017_22470, AD017_23295.
- Acetaldehyde <=> Acetate. Acetaldehyde + NAD+ + H2O <=> Acetate + NADH + H+ (R00710, EC 1.2.1.3). Catalysed by aldehyde dehydrogenase (NAD+): AD017_07990, AD017_08060, AD017_11970, AD017_19910, AD017_20345, AD017_26875, AD017_27485, AD017_28395, AD017_30300.
- Acetaldehyde <=> Acetate. Acetaldehyde + NADP+ + H2O <=> Acetate + NADPH + H+ (R00711, EC 1.2.1.-). Catalysed by aldehyde dehydrogenase: AD017_15000.
- Ethanol <=> Acetaldehyde. Ethanol + NADP+ <=> Acetaldehyde + NADPH + H+ (R00746, EC 1.1.1.2). Catalysed by alcohol dehydrogenase (NADP+): AD017_14495.
- Ethanol <=> Acetaldehyde. Ethanol + NAD+ <=> Acetaldehyde + NADH + H+ (R00754, EC 1.1.1.1). Catalysed by alcohol dehydrogenase, propanol-preferring: AD017_01735, AD017_20060.
- D-Glucose 1-phosphate <=> alpha-D-Glucose 6-phosphate (R00959, EC 5.4.2.2). Catalysed by phosphoglucomutase: AD017_28145.
- D-Glucose => alpha-D-Glucose 6-phosphate. Protein N(pi)-phospho-L-histidine + D-Glucose <=> Protein histidine + alpha-D-Glucose 6-phosphate (R02738, EC 2.7.1.199). Catalysed by sugar PTS system EIIA component: AD017_11940.
- Salicin => Salicin 6-phosphate. Protein N(pi)-phospho-L-histidine + Salicin <=> Protein histidine + Salicin 6-phosphate (R04394, EC 2.7.1.-). Catalysed by sugar PTS system EIIA component: AD017_11940.
- Arbutin => Arbutin 6-phosphate. Protein N(pi)-phospho-L-histidine + Arbutin <=> Protein histidine + Arbutin 6-phosphate (R05132, EC 2.7.1.-). Catalysed by sugar PTS system EIIA component: AD017_11940.
- Ethanol <=> Acetaldehyde. Ethanol + 2 Ferricytochrome c <=> 2 Ferrocytochrome c + Acetaldehyde + 2 H+ (R05198, EC 1.1.2.8). Catalysed by alcohol dehydrogenase (cytochrome c): AD017_00560, AD017_01190.

## Modules complete in this genome
- Glycolysis, core module involving three-carbon compounds (M00002)
- Gluconeogenesis, oxaloacetate => fructose-6P (M00003)
- Glycolysis (Embden-Meyerhof pathway), glucose => pyruvate (M00001)
- Pyruvate oxidation, pyruvate => acetyl-CoA (M00307)
